One subsystem of AGORA2 Parabacteroides distasonis ERR1022281, a genome-scale metabolic model of Parabacteroides distasonis ERR1022281, version 2.01: 14 reactions and 11 genes.
Reactions are grouped by the subsystem they have in other AGORA2 strains.

reaction | equation | compartment | EC | gene rule | PMID
3-deoxy-D-arabino-heptulosonate 7-phosphate synthetase | D-Erythrose 4-phosphate + H2O + Phosphoenolpyruvate → 2-Dehydro-3-deoxy-D-arabino-heptonate 7-phosphate + phosphate | cytoplasm | 4.1.2.15 | unknown genes and ERR1022281.contigs.RAST.CDS.893 | -
3-dehydroquinate synthase | 2-Dehydro-3-deoxy-D-arabino-heptonate 7-phosphate → 3-Dehydroquinate + phosphate | cytoplasm | 4.2.3.4 | ERR1022281.contigs.RAST.CDS.2808 | -
3-dehydroquinate dehydratase, irreversible | 3-Dehydroquinate → 3-Dehydroshikimate + H2O | cytoplasm | 4.2.1.10 | ERR1022281.contigs.RAST.CDS.512 | -
shikimate dehydrogenase | 3-Dehydroshikimate + H+ + NADPH ⇌ NADP+ + Shikimate | cytoplasm | 1.1.1.25 | ERR1022281.contigs.RAST.CDS.3916 | -
shikimate kinase | ATP + Shikimate → ADP + H+ + Shikimate 5-phosphate | cytoplasm | 2.7.1.71 | ERR1022281.contigs.RAST.CDS.3202 | -
3-phosphoshikimate 1-carboxyvinyltransferase | Phosphoenolpyruvate + Shikimate 5-phosphate ⇌ 5-O-(1-Carboxyvinyl)-3-phosphoshikimate + phosphate | cytoplasm | 2.5.1.19 | ERR1022281.contigs.RAST.CDS.1759 | -
chorismate synthase | 5-O-(1-Carboxyvinyl)-3-phosphoshikimate → chorismate + phosphate | cytoplasm | 4.2.3.5 | ERR1022281.contigs.RAST.CDS.275 | -
chorismate mutase | chorismate → Prephenate | cytoplasm | 5.4.99.5 | - | -
L-arogenate:2-oxoglutarate aminotransferase | L-Arogenate + Oxaloacetate ⇌ L-aspartate + Prephenate | cytoplasm | 2.6.1.57 | ERR1022281.contigs.RAST.CDS.892 | -
prephenate dehydratase | H+ + Prephenate → CO2 + H2O + keto-phenylpyruvate | cytoplasm | 4.2.1.51 | ERR1022281.contigs.RAST.CDS.891 | -
indolepyruvate ferredoxin oxidoreductase (phenylpyvurate) | CoA + Oxidized ferredoxin + H+ + keto-phenylpyruvate ⇌ CO2 + Reduced ferredoxin + phenylacetyl-CoA(4-) | cytoplasm | 1.2.7.8 | - | -
phenylacetate-CoA ligase | ATP + CoA + phenylacetate ⇌ AMP + phenylacetyl-CoA(4-) + Diphosphate | cytoplasm | 6.2.1.30 | - | -
Phenylalanine Transaminase | 2-Oxoglutarate + L-phenylalanine ⇌ L-glutamate + keto-phenylpyruvate | cytoplasm | 2.6.1.1, 2.6.1.42, 2.6.1.5, 2.6.1.57, 2.6.1.58, 2.6.1.9 | ERR1022281.contigs.RAST.CDS.892 or (unknown gene and ERR1022281.contigs.RAST.CDS.335) | -
Phenylpyruvate:Oxygen Oxidoreductase (Hydroxylating, Decarboxylating) | O2 + keto-phenylpyruvate → 2-Hydroxyphenylacetate + CO2 | cytoplasm | 1.13.11.27 | ERR1022281.contigs.RAST.CDS.3273 | -

Genes: ERR1022281.contigs.RAST.CDS.275, ERR1022281.contigs.RAST.CDS.893, ERR1022281.contigs.RAST.CDS.2808, ERR1022281.contigs.RAST.CDS.512, ERR1022281.contigs.RAST.CDS.892, ERR1022281.contigs.RAST.CDS.335, ERR1022281.contigs.RAST.CDS.891, ERR1022281.contigs.RAST.CDS.3273, ERR1022281.contigs.RAST.CDS.1759, ERR1022281.contigs.RAST.CDS.3916, ERR1022281.contigs.RAST.CDS.3202

Subsystem: Phenylalanine metabolism